# Fructose and mannose metabolism - Streptomyces ambofaciens
KEGG pathway samb00051
Organism: Streptomyces ambofaciens (Prokaryotes > Bacteria > Actinomycetota > Streptomyces)
Projected from a reference pathway through KEGG orthologs, so not all of it need apply to this organism.
Class: Metabolism > Carbohydrate metabolism

[GDP-Man biosynthesis, Fru-6P => GDP-Man (module M01000, complete in this genome)]
Step 1: D-Fructose 6-phosphate <=> D-Mannose 6-phosphate. D-Mannose 6-phosphate <=> D-Fructose 6-phosphate (R00772, EC 5.3.1.8). Catalysed by mannose-6-phosphate isomerase: manA (SAM23877_3065).
Step 2: D-Mannose 6-phosphate <=> D-Mannose 1-phosphate (R01818, EC 5.4.2.8). Catalysed by phosphomannomutase: xanA (SAM23877_3068), SAM23877_4737; mannose-1-phosphate guanylyltransferase / phosphomannomutase: SAM23877_1446.
Step 3: D-Mannose 1-phosphate => GDP-mannose. GTP + D-Mannose 1-phosphate <=> Diphosphate + GDP-mannose (R00885, EC 2.7.7.13). Catalysed by mannose-1-phosphate guanylyltransferase: SAM23877_3081; mannose-1-phosphate guanylyltransferase / phosphomannomutase: SAM23877_1446.

[Further reactions]
D-Fructose => D-Fructose 6-phosphate. ATP + D-Fructose <=> ADP + D-Fructose 6-phosphate (R00760, EC 2.7.1.4). Catalysed by fructokinase: SAM23877_2032.
D-Fructose 6-phosphate => D-Fructose 1,6-bisphosphate. ATP + D-Fructose 6-phosphate <=> ADP + D-Fructose 1,6-bisphosphate (R00756, EC 2.7.1.11). Catalysed by ATP-dependent phosphofructokinase / diphosphate-dependent phosphofructokinase: pfkA (SAM23877_5170), pfkA (SAM23877_2215), pfkA (SAM23877_1294).
D-Fructose 1,6-bisphosphate => D-Fructose 6-phosphate. D-Fructose 1,6-bisphosphate + H2O <=> D-Fructose 6-phosphate + Orthophosphate (R00762, EC 3.1.3.11). Catalysed by fructose-1,6-bisphosphatase II: glpX (SAM23877_4848).
D-Fructose 6-phosphate <=> D-Fructose 1,6-bisphosphate. Diphosphate + D-Fructose 6-phosphate <=> Orthophosphate + D-Fructose 1,6-bisphosphate (R00764, EC 2.7.1.90). Catalysed by ATP-dependent phosphofructokinase / diphosphate-dependent phosphofructokinase: pfkA.
D-Fructose 1,6-bisphosphate <=> D-Glyceraldehyde 3-phosphate. D-Fructose 1,6-bisphosphate <=> Glycerone phosphate + D-Glyceraldehyde 3-phosphate (R01068, EC 4.1.2.13). Catalysed by fructose-bisphosphate aldolase, class II: SAM23877_1132, fba (SAM23877_3969).
D-Glyceraldehyde 3-phosphate <=> Glycerone phosphate (R01015, EC 5.3.1.1). Catalysed by triosephosphate isomerase (TIM): SAM23877_0309, tpiA (SAM23877_2021).
D-Fructose 1-phosphate <=> Glycerone phosphate + D-Glyceraldehyde (R02568, EC 4.1.2.13). Catalysed by fructose-bisphosphate aldolase, class II: SAM23877_1132, fba.
D-Fructose 1-phosphate => D-Fructose 1,6-bisphosphate. ATP + D-Fructose 1-phosphate <=> ADP + D-Fructose 1,6-bisphosphate (R13203, EC 2.7.1.56). Catalysed by 1-phosphofructokinase: SAM23877_3246.
D-Fructose => D-Fructose 1-phosphate. Protein N(pi)-phospho-L-histidine + D-Fructose <=> Protein histidine + D-Fructose 1-phosphate (R03232, EC 2.7.1.202). Catalysed by fructose PTS system EIIBC or EIIC component: SAM23877_3245.
1,4-beta-D-Mannan => D-Mannose. 1,4-beta-D-Mannan + (n-1) H2O <=> n D-Mannose (R01332, EC 3.2.1.78). Catalysed by mannan endo-1,4-beta-mannosidase: manA (SAM23877_4871), SAM23877_6969, srm41 (SAM23877_5596).
Fructan => D-Fructose. Fructan(n+1) + H2O <=> D-Fructose + Fructan(n) (R00879, EC 3.2.1.80). Catalysed by fructan beta-fructosidase: SAM23877_0325.
L-Rhamnose <=> L-Rhamnulose (R02437, EC 5.3.1.14). Catalysed by L-rhamnose isomerase / sugar isomerase: SAM23877_1001.
L-Rhamnulose => L-Rhamnulose 1-phosphate. ATP + L-Rhamnulose <=> ADP + L-Rhamnulose 1-phosphate (R03014, EC 2.7.1.5). Catalysed by rhamnulokinase: rhaB (SAM23877_0999).
alpha-D-Glucose <=> D-Fructose (R00878, EC 5.3.1.5). Catalysed by xylose isomerase: xylA (SAM23877_1255).
D-Sorbitol => alpha-D-Glucose. D-Sorbitol + Oxygen <=> alpha-D-Glucose + Hydrogen peroxide (R11620, EC 1.1.3.41). Catalysed by alditol oxidase: xyoA (SAM23877_5861).
L-Fuculose 1-phosphate => (S)-Lactaldehyde + Glycerone phosphate. L-Fuculose 1-phosphate <=> Glycerone phosphate + (S)-Lactaldehyde (R02262, EC 4.1.2.17). Catalysed by L-fuculose-phosphate aldolase: fucA (SAM23877_1915).
D-Allose 6-phosphate <=> D-Allulose 6-phosphate (R09030, EC 5.3.1.6). Catalysed by ribose 5-phosphate isomerase B: rpiB (SAM23877_2677).
L-Fucose => L-Fucono-1,5-lactone. L-Fucose + NAD+ <=> L-Fucono-1,5-lactone + NADH + H+ (R08926, EC 1.1.1.122). Catalysed by D-threo-aldose 1-dehydrogenase: fdh (SAM23877_7134).
L-Fucono-1,5-lactone => L-Fuconate. L-Fucono-1,5-lactone + H2O <=> L-Fuconate (R10689, EC 3.1.1.120). Catalysed by L-fucono-1,5-lactonase: SAM23877_7133.
L-Fuconate => 2-Dehydro-3-deoxy-L-fuconate. L-Fuconate <=> 2-Dehydro-3-deoxy-L-fuconate + H2O (R03688, EC 4.2.1.68). Catalysed by L-fuconate dehydratase: SAM23877_7136.
D-Mannitol 1-phosphate <=> Mannitol. D-Mannitol 1-phosphate + H2O <=> Mannitol + Orthophosphate (R02167, EC 3.1.3.22). Catalysed by mannitol-1-/sugar-/sorbitol-6-phosphatase: SAM23877_1615, SAM23877_2417.

[Modules complete in this genome]
GDP-Man biosynthesis, Fru-6P => GDP-Man (M01000)
